Organism: Ananas comosus
Source: MapMan bin assignment (PLAZA 5.0)

Genes assigned to this bin (1):
- Aco021289

MapMan bin: Protein biosynthesis > aminoacyl-tRNA synthetase activities > arginine-tRNA ligase
Identifier: 17.2.2
Parent bin: Protein biosynthesis > aminoacyl-tRNA synthetase activities
